D-alanine biosynthesis in Apilactobacillus kunkeei

Class: Amino-acid biosynthesis. Proteins placed by automatic annotation (unreviewed entries).

Sub-pathway: D-alanine from L-alanine
Step 1 of 1: alanine racemase (EC 5.1.1.1). Genes: alr (RZ71_11310, A0A0M9DDT2)
  L-alanine = D-alanine [RHEA:20249]
